Organism: Frigoriglobus tundricola. Proteins placed by automatic annotation (unreviewed entries).

Sub-pathway: adenosylcobalamin from cob(II)yrinate a,c-diamide
Step 2 of 7: corrinoid adenosyltransferase (EC 2.5.1.17). Genes: FTUN_4189 (A0A6M5YUT6)
  2 cob(II)yrinate a,c diamide + reduced [electron-transfer flavoprotein] + 2 ATP = 2 adenosylcob(III)yrinate a,c-diamide + 2 triphosphate + oxidized [electron-transfer flavoprotein] + 3 H(+) [RHEA:11528]
  2 cob(II)alamin + reduced [electron-transfer flavoprotein] + 2 ATP = 2 adenosylcob(III)alamin + 2 triphosphate + oxidized [electron-transfer flavoprotein] + 3 H(+) [RHEA:28671]

Pathway: adenosylcobalamin biosynthesis (cofactor biosynthesis) in Frigoriglobus tundricola.
